# Riboflavin metabolism - Spiroplasma chinense
KEGG pathway schi00740
Organism: Spiroplasma chinense (Prokaryotes > Bacteria > Mycoplasmatota > Spiroplasma)
The steps and any description are KEGG's general ones. This genome's genes are matched to them by orthology.
Class: Metabolism > Metabolism of cofactors and vitamins

Reactions
5-Amino-6-(5'-phospho-D-ribitylamino)uracil => 5-Amino-6-(1-D-ribitylamino)uracil. 5-Amino-6-(5'-phospho-D-ribitylamino)uracil + H2O <=> 5-Amino-6-(1-D-ribitylamino)uracil + Orthophosphate (R07280, EC 3.1.3.104). Catalysed by 5-amino-6-(5-phospho-D-ribitylamino)uracil phosphatase: SCHIN_v1c11460.
Riboflavin => FMN. ATP + Riboflavin <=> ADP + FMN (R00549, EC 2.7.1.26). Catalysed by riboflavin kinase / FMN adenylyltransferase: ribF (SCHIN_v1c05380), ribF (SCHIN_v1c06720).
FMN => FAD. ATP + FMN <=> Diphosphate + FAD (R00161, EC 2.7.7.2). Catalysed by riboflavin kinase / FMN adenylyltransferase: ribF.
